CTP biosynthesis via salvage pathway in Lutispora thermophila DSM 19022

Class: Pyrimidine metabolism. Proteins placed by automatic annotation (unreviewed entries).

Sub-pathway: CTP from cytidine
Step 1 of 3: uridine/cytidine kinase (EC 2.7.1.48). Genes: udk (SAMN02745176_01789, A0A1M6F2U0)
  uridine + ATP = UMP + ADP + H(+) [RHEA:16825]
  cytidine + ATP = CMP + ADP + H(+) [RHEA:24674]
